Organism: Psychrobacter sanguinis. Proteins placed by automatic annotation (unreviewed entries).

Sub-pathway: precorrin-2 from uroporphyrinogen III
Step 1 of 1: uroporphyrinogen-III C-methyltransferase (EC 2.1.1.107); sirohydrochlorin ferrochelatase (EC 4.99.1.4); precorrin-2 dehydrogenase (EC 1.3.1.76). Genes: cobA (GB996_06155, A0A844M0R5)
  uroporphyrinogen III + 2 S-adenosyl-L-methionine = precorrin-2 + 2 S-adenosyl-L-homocysteine + H(+) [RHEA:32459]
  siroheme + 2 H(+) = sirohydrochlorin + Fe(2+) [RHEA:24360]
  precorrin-2 + NAD(+) = sirohydrochlorin + NADH + 2 H(+) [RHEA:15613]

Not placed at a step:
Other members. Genes: cobA (GB996_10400, A0A844M2M1)

Pathway: siroheme biosynthesis (porphyrin-containing compound metabolism) in Psychrobacter sanguinis.
